L-tryptophan biosynthesis in Shimazuella alba

Class: Amino-acid biosynthesis. Proteins placed by automatic annotation (unreviewed entries).

Sub-pathway: L-tryptophan from chorismate
Step 1 of 5: anthranilate synthase (EC 4.1.3.27). Genes: trpE (GSM42_02310, A0A6I4VQD2)
  chorismate + L-glutamine = anthranilate + pyruvate + L-glutamate + H(+) [RHEA:21732]
Step 2 of 5: anthranilate phosphoribosyltransferase (EC 2.4.2.18). Genes: trpD (GSM42_02305, A0A6I4VS15)
  N-(5-phospho-beta-D-ribosyl)anthranilate + diphosphate = 5-phospho-alpha-D-ribose 1-diphosphate + anthranilate [RHEA:11768]
Step 3 of 5: phosphoribosylanthranilate isomerase (EC 5.3.1.24). Genes: trpF (GSM42_02295, A0A6I4VQA0)
  N-(5-phospho-beta-D-ribosyl)anthranilate = 1-(2-carboxyphenylamino)-1-deoxy-D-ribulose 5-phosphate [RHEA:21540]
Step 4 of 5: indole-3-glycerol-phosphate synthase (EC 4.1.1.48). Genes: trpC (GSM42_02300, A0A6I4VLV1)
  1-(2-carboxyphenylamino)-1-deoxy-D-ribulose 5-phosphate + H(+) = (1S,2R)-1-C-(indol-3-yl)glycerol 3-phosphate + CO2 + H2O [RHEA:23476]
Step 5 of 5: tryptophan synthase (EC 4.2.1.20). Genes: trpB (GSM42_02290, A0A6I4VMD4), trpA (GSM42_02285, A0A6I4VRR9), trpA (GSM42_06120, A0A6I4VSY2)
  (1S,2R)-1-C-(indol-3-yl)glycerol 3-phosphate + L-serine = D-glyceraldehyde 3-phosphate + L-tryptophan + H2O [RHEA:10532]
